Hormone signaling - Oratosquilla oratoria (Japanese mantis shrimp)
KEGG pathway oot04081
Organism: Oratosquilla oratoria (Japanese mantis shrimp) (Eukaryotes > Animals > other Arthropods > Crustaceans)
The steps and any description are KEGG's general ones. This genome's genes are matched to them by orthology.
Only part of this genome's gene assignments is listed here.
Class: Environmental Information Processing > Signaling molecules and interaction

Interactions and regulation (reference wiring, genes placed by orthology):
* Key: -> activation, -| inhibition, => induced expression, =| repressed expression, --- binding, -+- dissociation, ..> indirect effect, -/- lost interaction, ... state change.
* 143036480 [TRHR] -> Galphaq group (Galphaq, Gbeta13F, Gbeta5, 143037611 [GNA11], 143034012 [GNG7], 143025207 [GNG12])
* Galphaq group -> Plc21C/143033319 [PLCB]
* Urodilatin -> 143028755 [NPR1]
* 143028755 [NPR1] -> 3',5'-Cyclic GMP
* 3',5'-Cyclic GMP -> for/143037512 [PRKG1]
* Galphas group (Galphas, Gbeta13F, Gbeta5, 143034012 [GNG7], 143025207 [GNG12]) -> 143031388 [ADCY1] group (143031388 [ADCY1], 143018945 [ADCY2], 143019655 [ADCY3], 143021080 [ADCY5])
* 143031388 [ADCY1] group -> 3',5'-Cyclic AMP
* Gbeta13F group (Gbeta13F, Gbeta5, 143034012 [GNG7], 143025207 [GNG12]) -| 143031388 [ADCY1] group
* L-Noradrenaline/L-Adrenaline -> 143037245 [ADRA1A]
* 143037245 [ADRA1A] -> Galphaq group
* 143017755 [HCRTR2] -> Galphaq group; Galphas group
* Dopamine -> 143020724 [DRD1]
* 143020724 [DRD1] -> Galphas group
* 143020724 [DRD1] -> Galphaq group
* Gbeta13F group -> 143023687 [NOS1]
* 143028984 [AVP] -> 143026919 [AVPR1A]/143035500 [AVPR1A]
* 143026919 [AVPR1A]/143035500 [AVPR1A] -> Galphas group
* 143036064 [OXTR] -> Galphaq group
* 143021890 [JAK2] -> Stat92E
* 143023783 [CCKAR] -> Galphaq group; cta group (cta, Gbeta13F, Gbeta5, 143034012 [GNG7], 143025207 [GNG12])
* cta group -> Rho1
* 143040246 [SRC] -> Pi3K21B
* 143035720 [APPL1] -> 143039546 [STK11]

Genes:
* Pi3K21B (143022152): phosphoinositide-3-kinase regulatory subunit alpha/beta/delta [K02649]
* 143037245: adrenergic receptor alpha-1A [K04135]
* 143020724: dopamine receptor D1 [K04144]
* 143023783: cholecystokinin A receptor [K04194]
* 143026919: oxytocin receptor-like [K04226]
* 143035500: annetocin receptor-like [K04226]
* 143036064: oxytocin receptor [K04229]
* 143017755: hypocretin (orexin) receptor 2 [K04239]
* 143036480: thyrotropin-releasing hormone receptor [K04282]
* cta (143019667): guanine nucleotide-binding protein subunit alpha-12 [K04346]
* 143025207: guanine nucleotide-binding protein G(I)/G(S)/G(O) subunit gamma-12 [K04347]
* 143021890: Janus kinase 2 [K04447; EC 2.7.10.2]
* Med (143041058): mothers against decapentaplegic homolog 4 [K04501]
* Rho1 (143024714): Ras homolog gene family, member A [K04513]
* Gbeta13F (143029903): guanine nucleotide-binding protein G(I)/G(S)/G(T) subunit beta-1 [K04536]
* Gbeta5 (143029308): guanine nucleotide-binding protein subunit beta-5 [K04539]
* 143034012: guanine nucleotide-binding protein G(I)/G(S)/G(O) subunit gamma-7 [K04543]
* Galphas (143026563): guanine nucleotide-binding protein G(s) subunit alpha [K04632]
* Galphaq (143038682): guanine nucleotide-binding protein G(q) subunit alpha [K04634]
* 143037611: guanine nucleotide-binding protein subunit alpha-11 [K04635]
* 143028984: arginine vasopressin [K05242]
* 143040246: tyrosine-protein kinase Src [K05704; EC 2.7.10.2]
* Plc21C (143032904): phosphatidylinositol phospholipase C, beta [K05858; EC 3.1.4.11]
* 143033319: phosphatidylinositol phospholipase C, beta [K05858; EC 3.1.4.11]
* 143039546: serine/threonine-protein kinase 11 [K07298; EC 2.7.11.1]
* 143037512: cGMP-dependent protein kinase 1 [K07376; EC 2.7.11.12]
* for (143040335): cGMP-dependent protein kinase 1 [K07376; EC 2.7.11.12]
* 143031388: adenylate cyclase 1 [K08041; EC 4.6.1.1]
* 143018945: adenylate cyclase 2 [K08042; EC 4.6.1.1]
* 143019655: adenylate cyclase 3 [K08043; EC 4.6.1.1]
* 143021080: adenylate cyclase 5 [K08045; EC 4.6.1.1]
* 143020754: monocarboxylate transporter 10-like isoform X1 [K08187]
* 143035720: DCC-interacting protein 13 alpha [K08733]
* Stat92E (143034454): signal transducer and activator of transcription 5B [K11224]
* 143028755: atrial natriuretic peptide receptor 1 [K12323; EC 4.6.1.2]
* 143023687: nitric-oxide synthase, brain [K13240; EC 1.14.13.39]
